Organism: Aliidiomarina shirensis. Proteins placed by automatic annotation (unreviewed entries).

Sub-pathway: L-cysteine from L-serine
Step 2 of 2: cysteine synthase (EC 2.5.1.47). Genes: cysK (CWE13_11585, A0A432WPG8)
  O-acetyl-L-serine + hydrogen sulfide = L-cysteine + acetate [RHEA:14829]

Pathway: L-cysteine biosynthesis (amino-acid biosynthesis) in Aliidiomarina shirensis.
